# miR-433-3p (seed UCAUGAU)

Organism: Rattus norvegicus
Source: TargetScanHuman 8.0
Method: default predictions from seed matches in 3' UTRs; a lower score predicts stronger repression; sites lie in this species' sequence aligned to the human 3' UTR, and genes are matched by the human symbol

Members: rno-miR-433-3p AUCAUGAUGGGCUCCUCGGUGU

Cumulative weighted context++ score -0.4 or lower (8):
- Tbc1d19 (TBC1 domain family, member 19)
- Cycs (cytochrome c, somatic)
- Sema6a (semaphorin 6A)
- Mapk8 (mitogen-activated protein kinase 8)
- Triap1 (TP53 regulated inhibitor of apoptosis 1)
- Ccdc138 (coiled-coil domain containing 138)
- Stam (signal transducing adaptor molecule)
- B4galt3 (beta-1,4-galactosyltransferase 3)

Score from -0.4 to -0.2 (42):
Dusp16, Spatc1, Fam222b, Wdr45b, Top1, Cep135, Gclc, Smchd1, Brms1l, Sh3glb1, Ccar1, Ift56, Cdk17, Kpna5, Tmx3, Hivep1, Cftr, Ccdc43, Gata3, Nfyb, Srek1, Prdm8, U2surp, Magt1, Hp1bp3,
Adpgk, Cox8a, Dnajc5, Galnt1, Mbd4, Aldh1l1, Grb2, Actr3, Tmem33, Hoxc8, Mxi1, C18orf25, Epha7, C7orf31, Snx11, Syncrip, C3orf30

Score weaker than -0.2, or not scored (182):
Cox18, Rsbn1l, Tdrd5, Chmp5, Pum2, C10orf12, RP11-644F5.10, Txndc5, Ube2r2, Ppm1a, Bptf, Garem1, Lamc1, Tmem216, Stx3, Scn3b, Clint1, Mex3a, Chl1, Stox2, E2f3, Utp4, Pbrm1, Ube2d2, Cdk8,
Rsbn1, Pdp2, Hoxa5, Nsd1, Smg5, Cox6b1, Mier1, Sesn3, Pygo1, Yy1, Fbxo48, Nr2f6, Ankrd12, Crebrf, Pik3cb, C20orf194, Brwd1, Tlk2, Wdr41, Aifm1, Glis3, Cltc, Zbtb20, Chd2, Mad2l1bp,
Sparc, Plagl2, Epn2, Gdpd5, Gabpa, Styx, Zfp652, Cep85l, Rnf24, Stag1, Elovl2, Foxn3, Rad21, Tia1, Sgms2, Eny2, Fbxo22, Rptor, Msl2, Serbp1, Ccdc82, Pofut4, Kras, Cnot6, Snx27,
Scoc, Stk38, Sco1, Mn1, Slc35b2, Ccdc180, Abcc9, Frmd4b, Nucks1, Cbx3, Tenm1, Clip1, Clcn6, Sarm1, Strbp, Slc17a5, Qki, Arih2, Ppargc1a, Ankrd52, Clybl, Ddx19a, Rhobtb2, Mrrf, Dennd4c,
Tnrc6c, Atad1, Mapk6, Pccb, Kpna1, Nadk2, Hnrnpa1, Ubn2, Zfp62, Cenpp, Fam76a, Creb1, Prpf38b, Zmiz1, Hecw2, Rassf8, Ywhaz, Spred1, Hif1a, Prex1, Pak4, Slc16a1, Hnrnpu, Rap1a, Oma1,
Sgip1, Nav1, Tet3, Myh9, Ttc13, Epc2, Ldlrad4, Hnrnpr, Ap3b1, Apbb2, Ulk2, Ano5, Ptchd4, Zc3h6, AC010441.1, Lrrc58, Papolg, Prr14l, Atp6v0a1, Gpc5, Nup43, Azin1, Ythdf3, Wwc3, Rps6ka6,
Foxo6, Kmt2a, Cep97, Lrrc4b, KIAA1432, Ints2, Rbm7, Prkcb, Pou4f1, Med1, Stk40, Prl3b1, Scaf1, Ust, Sft2d2, Rsrc2, Nmt2, Ipo7, Tnrc6b, Usp44, Gnptab, CSHL1, Hipk2, Kcnk15, Togaram2,
Cmtm4, Elovl6, Slc6a4, Lsm11, Hdlbp, Ahsa2, Tent4b
